Organism: Eubacterium ventriosum. Proteins placed by automatic annotation (unreviewed entries).

Member: pyridoxal 5'-phosphate synthase (glutamine hydrolyzing) (EC 4.3.3.6). Genes: pdxS (DW944_03230, A0A413RBX8)
  aldehydo-D-ribose 5-phosphate + D-glyceraldehyde 3-phosphate + L-glutamine = pyridoxal 5'-phosphate + L-glutamate + phosphate + 3 H2O + H(+) [RHEA:31507]
Member: pyridoxal 5'-phosphate synthase (glutamine hydrolyzing) (EC 4.3.3.6); glutaminase (EC 3.5.1.2). Genes: pdxT (DW944_03235, A0A413RBY6)
  aldehydo-D-ribose 5-phosphate + D-glyceraldehyde 3-phosphate + L-glutamine = pyridoxal 5'-phosphate + L-glutamate + phosphate + 3 H2O + H(+) [RHEA:31507]
  L-glutamine + H2O = L-glutamate + NH4(+) [RHEA:15889]

Pathway: pyridoxal 5'-phosphate biosynthesis (cofactor biosynthesis) in Eubacterium ventriosum.
